UDP-alpha-D-glucuronate biosynthesis in Microbacterium oleivorans

Class: Nucleotide-sugar biosynthesis. Proteins placed by automatic annotation (unreviewed entries).

Sub-pathway: UDP-alpha-D-glucuronate from UDP-alpha-D-glucose
Step 1 of 1: UDP-glucose 6-dehydrogenase (EC 1.1.1.22). Genes: rkpK2 (BW34_00914, A0A031FZI7)
  UDP-alpha-D-glucose + 2 NAD(+) + H2O = UDP-alpha-D-glucuronate + 2 NADH + 3 H(+) [RHEA:23596]
